MapMan bin: Phytohormone action > auxin
Species: Arabidopsis thaliana
Database: MapMan bin assignment (PLAZA 5.0)
Identifier: 11.2
Parent bin: Phytohormone action
Child terms with annotated genes: Phytohormone action > auxin > biosynthesis (15); Phytohormone action > auxin > perception and signal transduction (42); Phytohormone action > auxin > conjugation and degradation (10); Phytohormone action > auxin > transport (19)

Phytohormone action > auxin > biosynthesis (15):
YUC2, YUC8, YUC10, TAA1, YUC3, YUC5, YUC9, YUC11, YUC4, YUC1, TAR1, YUC7, TAR2, AMI1, YUC6

Phytohormone action > auxin > perception and signal transduction (42):
- AFB2 (auxin signaling F-box 2)
- AFB3 (auxin signaling F-box 3)
- AFB4 (RNI-like superfamily protein)
- AFB5 (auxin F-box protein 5)
- ARF19 (auxin response factor 19)
- ATAUX2-11 (AUX/IAA transcriptional regulator family protein)
- AXR3 (AUX/IAA transcriptional regulator family protein)
- GRH1 (GRR1-like protein 1)
- IAA1 (indole-3-acetic acid inducible)
- IAA10 (indoleacetic acid-induced protein 10)
- IAA11 (indole-3-acetic acid inducible 11)
- IAA12 (AUX/IAA transcriptional regulator family protein)
- IAA13 (auxin-induced protein 13)
- IAA14 (indole-3-acetic acid inducible 14)
- IAA15 (indole-3-acetic acid inducible 15)
- IAA16 (indoleacetic acid-induced protein 16)
- IAA18 (indole-3-acetic acid inducible 18)
- IAA19 (indole-3-acetic acid inducible 19)
- IAA2 (indole-3-acetic acid inducible 2)
- IAA20 (indole-3-acetic acid inducible 20)
- IAA28 (indole-3-acetic acid inducible 28)
- IAA29 (indole-3-acetic acid inducible 29)
- IAA30 (indole-3-acetic acid inducible 30)
- IAA31 (indole-3-acetic acid inducible 31)
- IAA32 (indole-3-acetic acid inducible 32)
- IAA33 (indole-3-acetic acid inducible 33)
- IAA34 (indole-3-acetic acid inducible 34)
- IAA5 (indole-3-acetic acid inducible 5)
- IAA6 (indole-3-acetic acid 6)
- IAA7 (indole-3-acetic acid 7)
- IAA8 (indoleacetic acid-induced protein 8)
- IAA9 (indole-3-acetic acid inducible 9)
- NPH4 (Transcriptional factor B3 family protein / auxin-responsive factor AUX/IAA-like protein)
- PAP1
- PAP2
- SHY2 (AUX/IAA transcriptional regulator family protein)
- TIR1 (F-box/RNI-like superfamily protein)
- TPL (Transducin family protein / WD-40 repeat family protein)
- TPR1
- TPR2
- TPR3
- WSIP2 (WUS-interacting protein 2)

Phytohormone action > auxin > conjugation and degradation (10):
- AT1G14120 (2-oxoglutarate (2OG) and Fe(II)-dependent oxygenase superfamily protein)
- AT1G14130 (2-oxoglutarate (2OG) and Fe(II)-dependent oxygenase superfamily protein)
- BRU6 (Auxin-responsive GH3 family protein)
- DFL1 (Auxin-responsive GH3 family protein)
- GH3.1 (Auxin-responsive GH3 family protein)
- GH3.3 (Auxin-responsive GH3 family protein)
- GH3.4 (Auxin-responsive GH3 family protein)
- IAMT1 (IAA carboxylmethyltransferase 1)
- MES17 (methyl esterase 17)
- WES1 (Auxin-responsive GH3 family protein)

Phytohormone action > auxin > transport (19):
ABCB19, BIG, AT1G71090, PIN6, AT2G17500, AT5G01990, AT1G20925, AT1G76520, AT5G65980, PIN3, PIN8, PIN4, PIN5, PID2, EIR1, PIN1, AT1G76530, PIN7, PID
